Pathway: Fluorobenzoate degradation - Desulfomonile tiedjei
KEGG pathway dti00364
Organism: Desulfomonile tiedjei (Prokaryotes > Bacteria > Thermodesulfobacteriota > Desulfomonile)
The steps and any description are KEGG's general ones. This genome's genes are matched to them by orthology.
Class: Metabolism > Xenobiotics biodegradation and metabolism

## Reactions
5-Fluoromuconolactone => 2-Maleylacetate. 5-Fluoromuconolactone + H2O <=> 2-Maleylacetate + Hydrofluoric acid (R08120, EC 3.1.1.45). Catalysed by carboxymethylenebutenolidase: Desti_2961.
4-Fluoromuconolactone => 2-Maleylacetate. 4-Fluoromuconolactone + H2O <=> 2-Maleylacetate + Hydrofluoric acid (R08121, EC 3.1.1.45). Catalysed by carboxymethylenebutenolidase: Desti_2961.
